Organism: Brassica napus
Source: MapMan bin assignment (PLAZA 5.0)

Genes assigned to this bin (28):
A02p10440, A02p35590, A03p19130, A03p44560, A04p26350, A05p10990, A05p11220, A05p11230, A06p40950, A07p10150, A07p10160, A08p24800, A09p03490, A09p36590, A10p11560, C02p17200, C02p54420, C03p22350, C03p55360, C03p76260, C04p14550, C04p14560, C04p63750, C05p28670, C07p15680,
C07p36870, C09p03720, C09p44580

MapMan bin: Photosynthesis > photophosphorylation > photosystem II > LHC-II complex > component LHCb1/2/3
Identifier: 1.1.1.1.1
Parent bin: Photosynthesis > photophosphorylation > photosystem II > LHC-II complex
